EMBL GEMs Psychrobacter alimentarius PAMC 27889: PHAs Metabolism
Organism: Psychrobacter alimentarius PAMC 27889
10 reactions and 1 gene.
The model file names no subsystems; reactions are grouped by the subsystem or pathway that their identifiers have in BiGG, VMH, KEGG or MetaCyc, so a group may be only a fragment of its pathway.

1. 3 Hydroxyacyl ACPCoA Transacylase
   (R)-3-Hydroxydecanoyl-[acyl-carrier protein] + CoA <=> Acyl carrier protein + (R)-Hydroxydecanoyl-CoA  (cytosol)

2. 3 Hydroxyacyl ACPCoA Transacylase
   (R)-3-Hydroxydodecanoyl-[acyl-carrier protein] + CoA <=> Acyl carrier protein + (R)-3-Hydroxydodecanoyl-CoA  (cytosol)

3. 3 Hydroxyacyl ACPCoA Transacylase
   (R)-3-Hydroxytetradecanoyl-[acyl-carrier protein] + CoA <=> Acyl carrier protein + (R)-3-hydroxytetradecanoyl-coa  (cytosol)

4. 3 Hydroxyacyl ACPCoA Transacylase
   (R)-3-Hydroxyhexanoyl-[acyl-carrier protein] + CoA <=> Acyl carrier protein + (R)-Hydroxyhexanoyl-CoA  (cytosol)

5. 3 Hydroxyacyl ACPCoA Transacylase
   (R)-3-Hydroxyoctanoyl-[acyl-carrier protein] + CoA <=> Acyl carrier protein + (R)-Hydroxyoctanoyl-CoA  (cytosol)

6. 3R  3 Hydroxyacyl CoANADP oxidoreductase, EC 1.1.1.36
   3-Oxooctanoyl-CoA + H+ + NADPH <=> NADP+ + (R)-Hydroxyoctanoyl-CoA  (cytosol)
   Genes: WP_062843952.1

7. 3R  3 Hydroxyacyl CoANADP oxidoreductase, EC 1.1.1.36
   3-Oxohexanoyl-CoA + H+ + NADPH <=> NADP+ + (R)-Hydroxyhexanoyl-CoA  (cytosol)
   Genes: WP_062843952.1

8. 3R  3 Hydroxyacyl CoANADP oxidoreductase, EC 1.1.1.36
   3-Oxotetradecanoyl-CoA + H+ + NADPH <=> NADP+ + (R)-3-hydroxytetradecanoyl-coa  (cytosol)
   Genes: WP_062843952.1

9. R  Hydroxyacyl CoANADP oxidoreductase
   3-Oxododecanoyl-CoA + H+ + NADPH <=> NADP+ + (R)-3-Hydroxydodecanoyl-CoA  (cytosol)
   Genes: WP_062843952.1

10. 3R  3 Hydroxyacyl CoANADP oxidoreductase, EC 1.1.1.36
   3-Oxodecanoyl-CoA + H+ + NADPH <=> NADP+ + (R)-Hydroxydecanoyl-CoA  (cytosol)
   Genes: WP_062843952.1